Propanoate degradation in Actinoplanes teichomyceticus

Class: Organic acid metabolism. Proteins placed by automatic annotation (unreviewed entries).

Member: aconitate hydratase (EC 4.2.1.3). Genes: FHX34_102569 (A0A561WJG3)
  citrate = D-threo-isocitrate [RHEA:10336]
Member: 3-isopropylmalate dehydratase (EC 4.2.1.33). Genes: leuC (FHX34_101420, A0A561WNK9)
  (2R,3S)-3-isopropylmalate = (2S)-2-isopropylmalate [RHEA:32287]
